Tryptophan biosynthesis

Organism: Cannabis sativa subsp. indica
Source: Plant Reactome R-CSK-1119494; GO: L-tryptophan biosynthetic process (GO:0000162)

Inferred computationally, by protein orthology, from the curated rice pathway; names of forms and residue numbers follow that pathway's proteins.

Part of: Amino acid biosynthesis

Steps in order:

1. Anthranilate synthase
Reaction: L-Gln + chorismate -> L-Glu + PYR + anthranilate
Location: chloroplast
Enzyme or catalyst: anthranilate synthase, anthranilate synthase activity (EC 4.1.3.27)
Where:
  L-Gln = L-glutamine zwitterion
  chorismate = chorismic acid
  L-Glu = L-glutamate(1-)
  PYR = pyruvate
  anthranilate = anthranilic acid
  anthranilate synthase = complex of anthranilate synthase alpha subunit, PK09555.1
  anthranilate synthase alpha subunit = any of PK17472.1, PK03643.1
Leads to: step 2

2. Anthranilate phosphoribosyltransferase
Reaction: PRPP + anthranilate -> N-(5'-phosphoribosyl)-anthranilate + PPi
Location: chloroplast
Enzyme or catalyst: anthranilate phosphoribosyltransferase, anthranilate phosphoribosyltransferase activity (EC 2.4.2.18)
Where:
  PRPP = 5-O-phosphono-alpha-D-ribofuranosyl diphosphate
  N-(5'-phosphoribosyl)-anthranilate = N-(5-phospho-beta-D-ribosyl)anthranilic acid
  anthranilate phosphoribosyltransferase = any of PK03308.1, PK23063.1
Leads to: step 3

3. Phosphoribosylanthranilate isomerase
Reaction: N-(5'-phosphoribosyl)-anthranilate -> 1-(o-carboxyphenylamino)-1'-deoxyribulose-5'-phosphate
Location: chloroplast
Enzyme or catalyst: PK28243.1, phosphoribosylanthranilate isomerase activity (EC 5.3.1.24)
Where:
  1-(o-carboxyphenylamino)-1'-deoxyribulose-5'-phosphate = 1-(2-carboxyphenylamino)-1-deoxy-D-ribulose 5-phosphate
Leads to: step 4

4. indole-3-glycerol-phosphate synthase
Reaction: 1-(o-carboxyphenylamino)-1'-deoxyribulose-5'-phosphate -> CO2 + H2O + indole-3-glycerol-phosphate
Location: chloroplast
Enzyme or catalyst: PK00284.1, indole-3-glycerol-phosphate synthase activity (EC 4.1.1.48)
Where:
  indole-3-glycerol-phosphate = 1-C-(indol-3-yl)glycerol 3-phosphate
Leads to: step 5

5. Indole-3-glycerol-phosphate lyase
Reaction: indole-3-glycerol-phosphate -> D-glyceraldehyde-3-phosphate + indole
Location: chloroplast
Enzyme or catalyst: tryptophan synthase, indole-3-glycerol-phosphate lyase activity (EC 4.1.2.8)
Where:
  D-glyceraldehyde-3-phosphate = glyceraldehyde 3-phosphate
  indole = 1H-indole
  tryptophan synthase = complex of PK24691.1, tryptophan synthase beta subunit
  tryptophan synthase beta subunit = any of PK18568.1, PK11129.1
Leads to: step 6

6. Tryptophan synthase
Reaction: L-Ser + indole -> H2O + L-Trp
Location: chloroplast
Enzyme or catalyst: tryptophan synthase, tryptophan synthase activity (EC 4.2.1.20)
Where:
  L-Ser = L-serine zwitterion
  L-Trp = L-tryptophan zwitterion

Genes (10): PK00284.1, PK03308.1, PK03643.1, PK09555.1, PK11129.1, PK17472.1, PK18568.1, PK23063.1, PK24691.1, PK28243.1